Organism: Rattus norvegicus (translated from human by orthology)

Regulation collected from pathway and interaction resources:
Prkca acts on [this gene product] [HPRD, PhosphoPoint; PMID 10194441]
A0A0G2JSI8 regulates transcription of [this gene product] [HTRIdb; PMID 20610535]
Tal1 induces transcription of [this gene product] [HTRI, HTRIdb, DoRothEA confidence D; PMID 20028976]

Target: F7EZS9
Identifier: F7EZS9